Biotin metabolism - Burkholderia oklahomensis EO147
KEGG pathway bok00780
Organism: Burkholderia oklahomensis EO147 (Prokaryotes > Bacteria > Betaproteobacteria > Burkholderia)
Projected from a reference pathway through KEGG orthologs, so not all of it need apply to this organism.
Class: Metabolism > Metabolism of cofactors and vitamins

Biotin (vitamin H or vitamin B7) is the essential cofactor of biotin-dependent carboxylases, such as pyruvate carboxylase and acetyl-CoA carboxylase. Mammals cannot synthesize biotin, while in bacteria, fungi, and plants it is synthesized from pimelate thioester through different pathways. In E. coli and many organisms, pimelate thioester is derived from malonyl-ACP. The pathway starts with the methylation to malonyl-ACP methyl ester, followed by the fatty acid chain elongation cycle to form pimeloyl-ACP methyl ester, which is then demethylated to form pimeloyl-ACP. Pimeloyl-ACP is converted to biotin through the final four steps in the biotin bicyclic ring assembly, which are conserved among biotin-producing organisms. In B. subtilis, biotin is derived from pimeloyl-ACP formed by oxidative cleavage of long-chain acyl-ACPs. Some bacteria synthesize biotin from pimeloyl-CoA derived from pimelate. Biotin is covalently attached to biotin-dependent carboxylase by biotin protein ligase, also known as holocarboxylase synthase in mammals, to form an active holocarboxylase. After degradation of the biotinylated carboxylase into biocytin, it is further degraded by biotinidase to release free biotin, which is recycled in holocarboxylase synthesis. Biotin is catabolized by beta-oxidation of the valeric acid side chain or oxidation of sulfur in the heterocyclic ring.

Biotin biosynthesis, pimeloyl-ACP/CoA => biotin (module M00123, complete in this genome):
1. Pimeloyl-[acyl-carrier protein] => 8-Amino-7-oxononanoate. Pimeloyl-[acyl-carrier protein] + L-Alanine <=> 8-Amino-7-oxononanoate + Acyl-carrier protein + CO2 (R10124, EC 2.3.1.47). Catalysed by 8-amino-7-oxononanoate synthase: bioF (DM82_3581), DM82_2458.
2. New starting compound: Pimeloyl-CoA => 8-Amino-7-oxononanoate. Pimeloyl-CoA + L-Alanine <=> 8-Amino-7-oxononanoate + CoA + CO2 (R03210, EC 2.3.1.47). Catalysed by 8-amino-7-oxononanoate synthase: bioF, DM82_2458.
3. 8-Amino-7-oxononanoate => 7,8-Diaminononanoate. S-Adenosyl-L-methionine + 8-Amino-7-oxononanoate <=> S-Adenosyl-4-methylthio-2-oxobutanoate + 7,8-Diaminononanoate (R03231, EC 2.6.1.62). Catalysed by adenosylmethionine---8-amino-7-oxononanoate aminotransferase: bioA (DM82_3582).
4. 7,8-Diaminononanoate => Dethiobiotin. ATP + 7,8-Diaminononanoate + CO2 <=> ADP + Orthophosphate + Dethiobiotin (R03182, EC 6.3.3.3). Catalysed by dethiobiotin synthetase: bioD (DM82_3580).
5. Dethiobiotin => Biotin. Dethiobiotin + Sulfur donor + 2 S-Adenosyl-L-methionine + 2 e- + 2 H+ <=> Biotin + 2 L-Methionine + 2 5'-Deoxyadenosine (R01078, EC 2.8.1.6). Catalysed by biotin synthase: bioB (DM82_3579).

Pimeloyl-ACP biosynthesis, BioC-BioH pathway, malonyl-ACP => pimeloyl-ACP (module M00572, partly present):
1. Malonyl-[acyl-carrier protein] => Malonyl-[acp] methyl ester. S-Adenosyl-L-methionine + Malonyl-[acyl-carrier protein] <=> S-Adenosyl-L-homocysteine + Malonyl-[acp] methyl ester (R09543, EC 2.1.1.197). Catalysed by malonyl-CoA O-methyltransferase: DM82_3666.
2. Malonyl-[acp] methyl ester => 3-Ketoglutaryl-[acp] methyl ester. Malonyl-[acp] methyl ester + Malonyl-[acyl-carrier protein] <=> 3-Ketoglutaryl-[acp] methyl ester + CO2 + Acyl-carrier protein (R10115, EC 2.3.1.179). Catalysed by 3-oxoacyl-[acyl-carrier-protein] synthase II: DM82_2183, fabF (DM82_2058).
3. 3-Ketoglutaryl-[acp] methyl ester => 3-Hydroxyglutaryl-[acp] methyl ester. 3-Ketoglutaryl-[acp] methyl ester + NADPH + H+ <=> 3-Hydroxyglutaryl-[acp] methyl ester + NADP+ (R10116, EC 1.1.1.100). Catalysed by 3-oxoacyl-[acyl-carrier protein] reductase: DM82_576, DM82_1683, DM82_449, DM82_6335, DM82_5433, DM82_5039, fabG (DM82_2060).
4. 3-Hydroxyglutaryl-[acp] methyl ester => Enoylglutaryl-[acp] methyl ester. 3-Hydroxyglutaryl-[acp] methyl ester <=> Enoylglutaryl-[acp] methyl ester + H2O (R10117, EC 4.2.1.59). Catalysed by 3-hydroxyacyl-[acyl-carrier-protein] dehydratase: fabZ (DM82_1732).
5. Enoylglutaryl-[acp] methyl ester => Glutaryl-[acp] methyl ester. Enoylglutaryl-[acp] methyl ester + NADPH + H+ <=> Glutaryl-[acp] methyl ester + NADP+ (R10118, EC 1.3.1.10). Catalysed by enoyl-[acyl-carrier protein] reductase I: DM82_1793, DM82_4814.
6. Glutaryl-[acp] methyl ester => 3-Ketopimeloyl-[acp] methyl ester. Glutaryl-[acp] methyl ester + Malonyl-[acyl-carrier protein] <=> 3-Ketopimeloyl-[acp] methyl ester + CO2 + Acyl-carrier protein (R10119, EC 2.3.1.179). Catalysed by 3-oxoacyl-[acyl-carrier-protein] synthase II: DM82_2183, fabF.
7. 3-Ketopimeloyl-[acp] methyl ester => 3-Hydroxypimeloyl-[acp] methyl ester. 3-Ketopimeloyl-[acp] methyl ester + NADPH + H+ <=> 3-Hydroxypimeloyl-[acp] methyl ester + NADP+ (R10120, EC 1.1.1.100). Catalysed by 3-oxoacyl-[acyl-carrier protein] reductase: DM82_576, DM82_1683, DM82_449, DM82_6335, DM82_5433, DM82_5039, fabG.
8. 3-Hydroxypimeloyl-[acp] methyl ester => Enoylpimeloyl-[acp] methyl ester. 3-Hydroxypimeloyl-[acp] methyl ester <=> Enoylpimeloyl-[acp] methyl ester + H2O (R10121, EC 4.2.1.59). Catalysed by 3-hydroxyacyl-[acyl-carrier-protein] dehydratase: fabZ.
9. Enoylpimeloyl-[acp] methyl ester => Pimeloyl-[acyl-carrier protein] methyl ester. Enoylpimeloyl-[acp] methyl ester + NADPH + H+ <=> Pimeloyl-[acyl-carrier protein] methyl ester + NADP+ (R10122, EC 1.3.1.10). Catalysed by enoyl-[acyl-carrier protein] reductase I: DM82_1793, DM82_4814.
10. Pimeloyl-[acyl-carrier protein] methyl ester => Pimeloyl-[acyl-carrier protein]. Reaction R09725. No gene is listed for this step.

Further reactions:
  8-Amino-7-(carboxyamino)nonanoate => Dethiobiotin. 8-Amino-7-(carboxyamino)nonanoate + ATP <=> Dethiobiotin + ADP + Orthophosphate (R12934, EC 6.3.3.3). Catalysed by dethiobiotin synthetase: bioD.
  Biotin => Biotinyl-5'-AMP. ATP + Biotin <=> Diphosphate + Biotinyl-5'-AMP (R01074, EC 6.3.4.15). Catalysed by BirA family transcriptional regulator, biotin operon repressor / biotin---[acetyl-CoA-carboxylase] ligase: DM82_3611.
  Biotinyl-5'-AMP => Holo-[carboxylase]. Biotinyl-5'-AMP + Apo-[carboxylase] <=> AMP + Holo-[carboxylase] (R05145, EC 6.3.4.15). Catalysed by BirA family transcriptional regulator, biotin operon repressor / biotin---[acetyl-CoA-carboxylase] ligase: DM82_3611.

Modules complete in this genome:
  Biotin biosynthesis, pimeloyl-ACP/CoA => biotin (M00123)
